Guanine degradation in Roseibium aggregatum

Class: Purine metabolism. Proteins placed by automatic annotation (unreviewed entries).

Sub-pathway: xanthine from guanine
Step 1 of 1: guanine deaminase (EC 3.5.4.3). Genes: guaD_1 (LAL4801_00435, A0A0M6XVZ8), guaD_2 (LAL4801_02557, A0A0M6Y1Z6)
  guanine + H2O + H(+) = xanthine + NH4(+) [RHEA:14665]
